Organism: Trujillonella endophytica. Proteins placed by automatic annotation (unreviewed entries).

Sub-pathway: L-threonine from L-aspartate
Step 1 of 5: aspartate kinase (EC 2.7.2.4). Genes: SAMN05660991_04224 (A0A1H8WA06)
  L-aspartate + ATP = 4-phospho-L-aspartate + ADP [RHEA:23776]
Step 2 of 5: aspartate-semialdehyde dehydrogenase (EC 1.2.1.11). Genes: asd (SAMN05660991_04225, A0A1H8WAP0)
  L-aspartate 4-semialdehyde + phosphate + NADP(+) = 4-phospho-L-aspartate + NADPH + H(+) [RHEA:24284]
Step 3 of 5: homoserine dehydrogenase (EC 1.1.1.3). Genes: SAMN05660991_02352 (A0A1H8TKN4)
  L-homoserine + NAD(+) = L-aspartate 4-semialdehyde + NADH + H(+) [RHEA:15757]
  L-homoserine + NADP(+) = L-aspartate 4-semialdehyde + NADPH + H(+) [RHEA:15761]
Step 4 of 5: homoserine kinase (EC 2.7.1.39). Genes: thrB (SAMN05660991_02350, A0A1H8TKS9)
  L-homoserine + ATP = O-phospho-L-homoserine + ADP + H(+) [RHEA:13985]
Step 5 of 5: threonine synthase (EC 4.2.3.1). Genes: SAMN05660991_02351 (A0A1H8TKM5)
  O-phospho-L-homoserine + H2O = L-threonine + phosphate [RHEA:10840]

Pathway: L-threonine biosynthesis (amino-acid biosynthesis) in Trujillonella endophytica.
